Pathway: Tyrosine metabolism - Clavibacter zhangzhiyongii
KEGG pathway czh00350
Organism: Clavibacter zhangzhiyongii (Prokaryotes > Bacteria > Actinomycetota > Clavibacter)
Projected from a reference pathway through KEGG orthologs, so not all of it need apply to this organism.
Class: Metabolism > Amino acid metabolism

## Reactions
- L-Tyrosine <=> 3-(4-Hydroxyphenyl)pyruvate. L-Tyrosine + 2-Oxoglutarate <=> 3-(4-Hydroxyphenyl)pyruvate + L-Glutamate (R00734, EC 2.6.1.1, 2.6.1.9). Catalysed by aspartate aminotransferase: H9X71_13815; histidinol-phosphate aminotransferase: H9X71_07230, H9X71_14630.
- Succinate semialdehyde => Succinate. Succinate semialdehyde + NAD+ + H2O <=> Succinate + NADH + H+ (R00713, EC 1.2.1.16). Catalysed by succinate-semialdehyde dehydrogenase / glutarate-semialdehyde dehydrogenase: H9X71_00515, H9X71_04300.
- Succinate semialdehyde => Succinate. Succinate semialdehyde + NADP+ + H2O <=> Succinate + NADPH + H+ (R00714, EC 1.2.1.16, 1.2.1.79). Catalysed by succinate-semialdehyde dehydrogenase / glutarate-semialdehyde dehydrogenase: H9X71_00515, H9X71_04300.
- 3,4-Dihydroxyphenylethyleneglycol <=> 3,4-Dihydroxymandelaldehyde. 3,4-Dihydroxyphenylethyleneglycol + NAD+ <=> 3,4-Dihydroxymandelaldehyde + NADH + H+ (R04880, EC 1.1.1.1). Catalysed by alcohol dehydrogenase: H9X71_10715; alcohol dehydrogenase, propanol-preferring: H9X71_05950.
